A KEGG organism pathway
Organism: Escherichia sp. E4742 (Prokaryotes > Bacteria > Enterobacteria > Escherichia)
Derived from the reference map by orthology, which does not show that the pathway is active here.

## Reactions
L-Tyrosine <=> 3-(4-Hydroxyphenyl)pyruvate. L-Tyrosine + 2-Oxoglutarate <=> 3-(4-Hydroxyphenyl)pyruvate + L-Glutamate (R00734, EC 2.6.1.1, 2.6.1.57, 2.6.1.9). Catalysed by aspartate aminotransferase: FEM44_19215; histidinol-phosphate aminotransferase: hisC (FEM44_25045); aromatic-amino-acid transaminase: FEM44_12140.
Prephenate => 3-(4-Hydroxyphenyl)pyruvate. Prephenate + NAD+ <=> 3-(4-Hydroxyphenyl)pyruvate + CO2 + NADH + H+ (R01728, EC 1.3.1.12). Catalysed by chorismate mutase / prephenate dehydrogenase: tyrA (FEM44_03005).

The pathway described above: Novobiocin biosynthesis - Escherichia sp. E4742
KEGG pathway esz00401
Class: Metabolism > Biosynthesis of other secondary metabolites
